L-alanine degradation via transaminase pathway in Xiphophorus maculatus

Class: Amino-acid degradation. Proteins placed by automatic annotation (unreviewed entries).

Sub-pathway: pyruvate from L-alanine
Step 1 of 1: alanine transaminase (EC 2.6.1.2). Genes: ENSXMAG00000001815.2 (M3ZHW8), ENSXMAG00000023850.1 (M3ZVV9), ENSXMAG00000016315.2 (M4APG1), ENSXMAG00000021370.1 (A0A3B5PXV9), ENSXMAG00000024657.1 (A0A3B5QA04), ENSXMAG00000028590.1 (A0A3B5R4W6)
  L-alanine + 2-oxoglutarate = pyruvate + L-glutamate [RHEA:19453]
